Flavobacterium_frigidarium_A3_bc50__testmultiplegenomes.RAST.fbamodel (TheMEMOLab/SalmonMicrobialGenomeAtlas_SMGA): genome-scale metabolic model of Flavobacterium frigidarium
File Flavobacterium_frigidarium_A3_bc50__testmultiplegenomes.RAST.fbamodel.sbml in the GitHub repository TheMEMOLab/SalmonMicrobialGenomeAtlas_SMGA.

The model has 1128 reactions, 1154 metabolites and 732 genes. Metabolites by compartment: cytosol_0 1006, extracellular_0 148.
The model file names no subsystems; reactions are grouped by the subsystem or pathway that their identifiers have in BiGG, VMH, KEGG or MetaCyc, so a group may be only a fragment of its pathway.

Subsystems (reactions, genes):
- Reactions with no subsystem: 266, 203
- Transport: 84, 73
- Exchange and demand reactions: 76, 0
- Purine metabolism: 65, 45
- Pyrimidine metabolism: 54, 32
- Fatty acid biosynthesis: 34, 19
- Glycine, serine and threonine metabolism: 23, 30
- Porphyrin and chlorophyll metabolism: 20, 12
- Valine, leucine and isoleucine degradation: 19, 14
- Arginine and proline metabolism: 19, 21
- Fatty acid elongation: 18, 5
- Phenylalanine, tyrosine and tryptophan biosynthesis: 18, 16
- Lipopolysaccharide biosynthesis: 18, 15
- Glycolysis / Gluconeogenesis: 17, 27
- Alanine, aspartate and glutamate metabolism: 17, 29
- Cysteine and methionine metabolism: 16, 20
- Ubiquinone and other terpenoid-quinone biosynthesis: 16, 11
- Folate biosynthesis: 15, 17
- Histidine metabolism: 15, 14
- Pantothenate and CoA biosynthesis: 14, 9
- Lysine biosynthesis: 13, 10
- Citrate cycle (TCA cycle): 12, 11
- Valine, leucine and isoleucine biosynthesis: 12, 11
- Fatty Acid Degradation: 11, 8
- Pentose phosphate pathway: 11, 11
- Nicotinate and nicotinamide metabolism: 10, 11
- Terpenoid backbone biosynthesis: 10, 6
- Riboflavin metabolism: 9, 6
- Fructose and mannose metabolism: 9, 10
- Amino sugar and nucleotide sugar metabolism: 9, 9
- Phenylalanine metabolism: 8, 11
- Vitamin B6 metabolism: 8, 6
- Thiamine metabolism: 8, 7
- One carbon pool by folate: 8, 6
- biotin biosynthesis I: 8, 9
- Tryptophan metabolism: 7, 5
- Starch and sucrose metabolism: 7, 8
- Glyoxylate and dicarboxylate metabolism: 6, 9
- Peptidoglycan biosynthesis: 6, 6
- molybdenum cofactor biosynthesis: 6, 5
- Pyruvate metabolism: 5, 6
- Glycerophospholipid metabolism: 5, 6
- Galactose metabolism: 5, 7
- Propanoate metabolism: 5, 7
- Biotin metabolism: 5, 4
- Methane metabolism: 4, 3
- Nitrogen metabolism: 4, 6
- Streptomycin biosynthesis: 4, 6
- Carotenoid biosynthesis: 4, 3
- Lysine degradation: 3, 2
- Glycerolipid metabolism: 3, 4
- superpathway of chorismate metabolism: 3, 4
- D-Glutamine and D-glutamate metabolism: 3, 3
- Glutathione metabolism: 3, 6
- beta-Alanine metabolism: 3, 4
- Benzoate degradation: 2, 4
- Taurine and hypotaurine metabolism: 2, 2
- Carbon fixation in photosynthetic organisms: 2, 3
- Butanoate metabolism: 2, 2
- aerobic respiration I (cytochrome c): 2, 7
- Pentose and glucuronate interconversions: 2, 2
- Tyrosine metabolism: 2, 3
- Aminobenzoate degradation: 2, 2
- adenosylcobalamin biosynthesis II (aerobic): 2, 2
- D-Alanine metabolism: 2, 4
- Synthesis and degradation of ketone bodies: 2, 3
- long-chain fatty acid activation: 2, 1
- thiazole biosynthesis II (aerobic bacteria): 2, 2
- bis(guanylyl molybdenum cofactor) biosynthesis: 2, 1
- Lipid A-core biosynthesis (E. coli K-12): 2, 0
- (aminomethyl)phosphonate degradation: 1, 1
- glycerol degradation I: 1, 1
- Carbon fixation pathways in prokaryotes: 1, 1
- superoxide radicals degradation: 1, 3
- TCA cycle VII (acetate-producers): 1, 1
- ATP biosynthesis: 1, 8
- superpathway of methylglyoxal degradation: 1, 1
- pyruvate to cytochrome bo oxidase electron transfer: 1, 1
- sedoheptulose bisphosphate bypass: 1, 1
- methanogenesis from H2 and CO2: 1, 1
- Biosynthesis of siderophore group nonribosomal peptides: 1, 1
- superpathway of (Kdo)2-lipid A biosynthesis: 1, 1
- spermine and spermidine degradation I: 1, 1
- poly(ribitol phosphate) wall teichoic acid biosynthesis I (B. subtilis): 1, 2
- Cyanoamino acid metabolism: 1, 1
- L-lysine biosynthesis I: 1, 1
- rubber biosynthesis: 1, 1
- Geraniol degradation: 1, 1
- vancomycin resistance I: 1, 1
- Sulfur metabolism: 1, 5
- phenylmercury acetate degradation: 1, 1
- Caprolactam degradation: 1, 1
- Styrene degradation: 1, 1
- trehalose biosynthesis I: 1, 1
- Flavonoid biosynthesis: 1, 1
- superpathway of histidine, purine, and pyrimidine biosynthesis: 1, 1
- 9-decynoate biosynthesis: 1, 2
- muropeptide degradation: 1, 1
- thiamine diphosphate biosynthesis I (E. coli): 1, 2
- L-lysine degradation VII: 1, 0
- cytidylyl molybdenum cofactor biosynthesis: 1, 1
- biotin biosynthesis II: 1, 1
- thiazole biosynthesis I (facultative anaerobic bacteria): 1, 1
- guanylyl molybdenum cofactor biosynthesis: 1, 1
- pyruvate fermentation to acetate and lactate I: 1, 5
- lipoate biosynthesis and incorporation III (Bacillus): 1, 1
- iron reduction and absorption: 1, 0

Biomass reaction GramNegativeBiomass auto biomass: 0.0250106 Peptidoglycan polymer (n subunits) + 40.1102 ATP + 0.00280616 Mn2+ + 0.200831 L-Asparagine + 0.00280616 2-Demethylmenaquinone 8 + 0.00280616 Zn2+ + 0.246697 L-Arginine + 0.0841036 CTP + 0.00280616 Cl- + 0.0908319 UTP + 0.0210866 dATP + 0.00280616 Pyridoxal phosphate + 0.0311453 phosphatidylethanolamine dioctadecanoyl + 0.211073 L-Threonine + 0.00280616 S-Adenosyl-L-methionine + 0.0250106 Bactoprenyl diphosphate + 0.00280616 K+ + 0.00280616 Spermidine + 0.0761465 L-Cysteine + 0.200831 L-Aspartate + 0.00280616 Heme + 0.00280616 CoA + 0.0250106 core oligosaccharide lipid A + 0.179456 L-Serine + 0.352233 L-Valine + 0.00280616 Ca2+ + 0.00280616 TPP + 0.0472019 L-Tryptophan + 0.154519 L-Phenylalanine + 0.00280616 Menaquinone 8 + 0.00280616 fe3 + 0.00280616 NADP + 0.0792636 L-Histidine + 0.219088 L-Glutamine + 0.0311453 Stearoylcardiolipin (B. subtilis) + 0.127801 L-Methionine + 0.375389 L-Leucine + 0.241799 L-Isoleucine + 0.00280616 Fe2+ + 0.00280616 Siroheme + 0.00280616 Cu2+ + 0.00280616 5-Methyltetrahydrofolate + RNA transcription + 0.00280616 BIOT + 0.00280616 GSH + 0.00280616 FAD + 0.00280616 UDP-N-acetylglucosamine + 0.427934 L-Alanine + 0.00280616 Co2+ + 0.0311453 Phosphatidylglycerol dioctadecanoyl + 0.00280616 10-Formyltetrahydrofolate + 0.135407 GTP + 0.00280616 FMN + 0.184355 L-Proline + 0.00280616 ACP + Protein biosynthesis + 35.5403 H2O + 0.00280616 Ubiquinone-8 + 0.285438 L-Lysine + 0.00280616 Tetrahydrofolate + 0.0109599 dCTP + 0.0210866 TTP + 0.00280616 Putrescine + 0.0109599 dGTP + 0.00280616 Sulfate + 0.00280616 Mg + 0.00280616 Calomide + 0.219088 L-Glutamate + 0.120677 L-Tyrosine + DNA replication + 0.50987 Glycine + 0.00280616 NAD + 0.00280616 Riboflavin => 0.00280616 Dimethylbenzimidazole + 0.00280616 apo-ACP + 0.00280616 Cobinamide + 0.484611 PPi + 40 H+ + 40 ADP + 0.0250106 Peptidoglycan polymer (n-1 subunits) + 39.9972 Phosphate + Biomass